Molybdopterin biosynthesis in Coptotermes formosanus

Class: Cofactor biosynthesis. Proteins placed by automatic annotation (unreviewed entries).

Member: molybdopterin synthase (EC 2.8.1.12). Genes: Mocs2 (Cfor_11836, A0A6L2PVC8)
  2 [molybdopterin-synthase sulfur-carrier protein]-C-terminal-Gly-aminoethanethioate + cyclic pyranopterin phosphate + H2O = molybdopterin + 2 [molybdopterin-synthase sulfur-carrier protein]-C-terminal Gly-Gly + 2 H(+) [RHEA:26333]
Member: cyclic pyranopterin monophosphate synthase (EC 4.6.1.17). Genes: Cfor_05490 (A0A6L2PMD7)
  (8S)-3',8-cyclo-7,8-dihydroguanosine 5'-triphosphate = cyclic pyranopterin phosphate + diphosphate [RHEA:49580]
